Organism: Mus musculus
Source: Rat Genome Database disease ontology annotations
Evidence codes: ISO sequence orthology

Genes annotated directly (1):
- Ddx59 (DEAD box helicase 59): ISO from CTD; ISO from OMIM; ISO from ClinVar PMID:25741868

Disease: orofaciodigital syndrome V
An orofaciodigital syndrome that is characterized by postaxial polydactyly and median cleft of the upper lip and has material basis in homozygous mutation in the DDX59 gene on chromosome 1q32.
Identifier: DOID:0060375
Synonyms: DDX59-RELATED CONDITION; OFD5; OFDS V; oral-facial-digital syndrome 5; oral-facial-digital syndrome, type V; orofaciodigital syndrome 5
Parent terms: is a autosomal recessive disease; is a orofaciodigital syndrome
